MapMan bin: Protein homeostasis > ubiquitin-proteasome system > N-degron pathways > Pro/N-degron pathway > GID ubiquitination complex > component GID7
Species: Chenopodium quinoa
Database: MapMan bin assignment (MapMan store resource 546)
Identifier: 19.2.1.3.1.7
Parent bin: Protein homeostasis > ubiquitin-proteasome system > N-degron pathways > Pro/N-degron pathway > GID ubiquitination complex

Genes assigned to this bin (5):
aur62017760-ra, aur62008828-ra, aur62025412-ra, aur62003525-ra, aur62017839-ra
